Clusters of the STRING functional association network
Organism: Alteromonas mediterranea
Each line gives the genes, then the name.

AMJ80958.1, ubiC, ubiA, ubiX, AMJ81735.1, tpm, ubiF, AMJ82621.1, ubiG, AMJ83603.1, AMJ83604.1, ubiD, ubiE, ubiG-2 -> Ubiquinone and other terpenoid-quinone biosynthesis, and AAA domain
ubiF, AMJ82621.1, ubiG, AMJ83603.1, AMJ83604.1, ubiE, ubiG-2 -> Ubiquinone and other terpenoid-quinone biosynthesis
ubiB, AMJ84172.1, AMJ84174.1, AMJ84175.1, AMJ84176.1, AMJ84177.1, AMJ84178.1, AMJ84179.1 -> Mixed, incl. HD domain, and Peptidase M3A/M3B
AMJ84722.1, lipA, lipB, AMJ82685.1, AMJ84159.1 -> Protein lipoylation, and Cellular response to heat
xerC, AMJ81131.1, dapF, lysA, AMJ81134.1, AMJ81135.1, AMJ81136.1, rraA, AMJ81537.1, AMJ81538.1, AMJ81539.1, uppP, AMJ81581.1, AMJ82094.1 -> Mixed, incl. Acid phosphatase homologues, and Lysine biosynthesis
xerC, AMJ81131.1, dapF, lysA, AMJ81134.1, AMJ81135.1, AMJ81136.1 -> Mixed, incl. Lysine biosynthesis, and DNA integration
AMJ81537.1, AMJ81538.1, AMJ81539.1, uppP, AMJ81581.1, AMJ82094.1 -> Mixed, incl. HIT domain, and BolA protein
AMJ84697.1, AMJ82344.1, AMJ82345.1, AMJ82347.1, AMJ82348.1, AMJ83041.1 -> Mixed, incl. ACT domain , and ArsC family
rsmC, trmB, AMJ81200.1, rlmI, AMJ83949.1 -> Mixed, incl. PUA domain, and Methyltransferase complex
AMJ82103.1, AMJ84676.1, AMJ82670.1, AMJ83689.1, AMJ83863.1, AMJ83953.1 -> RNA recognition motif, and Cold shock, CspA
hemF, glpE, AMJ81072.1, AMJ81073.1, AMJ81074.1, hemC, hemL, AMJ81402.1, cysG, AV941_03255, AMJ81544.1, AMJ81545.1, AMJ81546.1, AMJ81547.1, AMJ81550.1, AMJ81551.1, AMJ81552.1, AMJ81674.1, AMJ82121.1, cysN, cysQ, cysC, cysD, hemA, cynS, AMJ82333.1, AMJ82334.1, AMJ82893.1, AMJ83043.1, AMJ83591.1, AMJ83776.1, AMJ83916.1, AMJ83922.1, cysH, cysI, AMJ83964.1, AMJ83965.1, AMJ83966.1, AMJ83967.1, AMJ83968.1, AMJ83969.1, AMJ83970.1, dusA, hemH, hemE, cysQ-2 -> Mixed, incl. Heme metabolic process, and Sulfur metabolism
hemF, AMJ81072.1, AMJ81073.1, AMJ81074.1, hemC, hemL, AMJ81402.1, cysG, AV941_03255, AMJ81544.1, AMJ81545.1, AMJ81546.1, AMJ81547.1, AMJ81550.1, AMJ81551.1, AMJ81552.1, AMJ81674.1, hemA, cynS, AMJ82333.1, AMJ82334.1, AMJ83043.1, AMJ83591.1, AMJ83776.1, AMJ83916.1, AMJ83922.1, hemH, hemE -> Heme metabolic process, and Nitrogen metabolism
hemF, AMJ81072.1, AMJ81073.1, AMJ81074.1, hemC, hemL, AMJ81402.1, cysG, AMJ81547.1, hemA, AMJ83043.1, AMJ83776.1, AMJ83922.1, hemH, hemE -> Heme metabolic process
hemC, hemL, AMJ81402.1, cysG, AMJ81547.1, hemA -> Porphyrin biosynthesis
hemF, AMJ83043.1, AMJ83776.1, AMJ83922.1, hemH, hemE -> Protoporphyrinogen IX metabolic process
AV941_03255, AMJ81544.1, AMJ81545.1, AMJ81546.1, AMJ81550.1, AMJ81551.1, AMJ81552.1, AMJ81674.1, AMJ83591.1, AMJ83916.1 -> Nitrogen metabolism, and Rieske [2Fe-2S] domain
AMJ81544.1, AMJ81545.1, AMJ81546.1, AMJ83591.1, AMJ83916.1 -> Nitrate assimilation, and Rieske [2Fe-2S] domain
glpE, AMJ82121.1, cysN, cysQ, cysC, cysD, AMJ82893.1, cysH, cysI, AMJ83964.1, AMJ83965.1, AMJ83966.1, AMJ83967.1, AMJ83968.1, AMJ83969.1, AMJ83970.1, dusA, cysQ-2 -> Sulfur metabolism, and PspC domain
glpE, AMJ82121.1, cysN, cysQ, cysC, cysD, AMJ82893.1, cysH, cysI, AMJ83964.1, cysQ-2 -> Hydrogen sulfide metabolic process, and 3(2),5-bisphosphate nucleotidase CysQ
cysN, cysQ, cysC, cysD, cysQ-2 -> Sulfate adenylyltransferase complex (ATP), and 3(2),5-bisphosphate nucleotidase CysQ
glpE, AMJ82893.1, cysH, cysI, AMJ83964.1 -> Sulfite reductase activity, and Thiosulfate sulfurtransferase activity
AMJ83965.1, AMJ83966.1, AMJ83967.1, AMJ83968.1, AMJ83969.1 -> Mixed, incl. PspC domain, and Phage shock protein, PspA
thiH, thiG, AMJ81068.1, AMJ81069.1, thiE, thiC, moaA, AMJ82558.1, fdhD, AMJ82560.1, AMJ82959.1, AMJ82961.1, AMJ82962.1, AMJ82963.1, AV941_11595, msrP, msrQ, AMJ83044.1, AMJ83045.1, AMJ83046.1, AMJ83047.1, AMJ83048.1, moaC, AMJ84749.1, AMJ83050.1, AMJ83217.1, AV941_14665, AMJ84831.1 -> Mixed, incl. Prosthetic group metabolic process, and Thiamine biosynthetic process
thiH, thiG, AMJ81068.1, AMJ81069.1, thiE, thiC, moaA, fdhD, AMJ82560.1, AMJ82959.1, AMJ83044.1, AMJ83045.1, AMJ83046.1, AMJ83047.1, AMJ83048.1, moaC, AMJ84749.1, AMJ83050.1, AMJ83217.1, AV941_14665, AMJ84831.1 -> Prosthetic group metabolic process, and Thiamine biosynthetic process
moaA, AMJ82959.1, AMJ83044.1, AMJ83045.1, AMJ83046.1, AMJ83047.1, AMJ83048.1, moaC, AMJ84749.1, AMJ83050.1, AMJ83217.1, AV941_14665 -> Prosthetic group metabolic process, and Molybdate ion transport
moaA, AMJ82959.1, AMJ83047.1, AMJ83048.1, moaC, AMJ84749.1, AMJ83050.1 -> Prosthetic group metabolic process
thiH, thiG, AMJ81068.1, AMJ81069.1, thiE, thiC -> Thiamine biosynthetic process
orn, AMJ81419.1, djlA, AMJ82071.1, AMJ84671.1, AMJ82437.1, AMJ82438.1, AMJ84706.1, AMJ82441.1, AMJ83341.1, AMJ84767.1, AMJ83342.1, AMJ83343.1, AMJ83344.1, AMJ83396.1, AMJ83397.1, AMJ83398.1, AMJ83399.1, AMJ83400.1, sufC, AMJ83402.1, iscS, AMJ83404.1, erpA, nfuA, AMJ84476.1, tusA -> Mixed, incl. Iron-sulfur cluster assembly, and Cysteine desulfurase activity
AMJ81419.1, djlA, AMJ82071.1, AMJ84671.1, AMJ82437.1, AMJ82438.1, AMJ84706.1, AMJ82441.1, AMJ83396.1, AMJ83397.1, AMJ83398.1, AMJ83399.1, AMJ83400.1, sufC, AMJ83402.1, iscS, AMJ83404.1, erpA, nfuA, tusA -> Iron-sulfur cluster assembly, and Cysteine desulfurase activity
djlA, AMJ83396.1, AMJ83397.1, AMJ83398.1, AMJ83399.1, AMJ83400.1, sufC, AMJ83402.1, iscS, AMJ83404.1, erpA, nfuA, tusA -> Iron-sulfur cluster assembly, and Cysteine desulfurase
AMJ83396.1, AMJ83399.1, AMJ83400.1, sufC, AMJ83402.1 -> Iron-sulfur cluster assembly complex, and Cysteine desulfurase
djlA, iscS, erpA, nfuA, tusA -> FeS cluster biogenesis, and Cysteine desulfurase
orn, AMJ83341.1, AMJ84767.1, AMJ83342.1, AMJ83343.1, AMJ83344.1 -> Mixed, incl. Oligoribonuclease, and MaoC-like dehydratase domain
AMJ81412.1, AMJ81471.1, srkA, AMJ81558.1, AMJ81640.1, AMJ81641.1, AMJ81642.1, ccmA, AMJ81782.1, ccmC, AMJ81784.1, ccmE, AMJ81786.1, AMJ81787.1, AMJ84659.1, AMJ81788.1, AMJ81789.1, AMJ82082.1, AMJ82579.1, AMJ82872.1, AMJ82878.1, AMJ82879.1, AMJ82880.1, AMJ82881.1, AMJ82882.1, AMJ82883.1, AMJ82884.1, AMJ82885.1, AMJ82886.1, ttcA, AMJ82889.1, AMJ83221.1, AMJ83280.1, AMJ83917.1, AMJ83918.1, AMJ83919.1, AMJ83920.1, AMJ83921.1, AMJ83998.1, AMJ84063.1, AMJ84240.1, AMJ84378.1, AMJ84379.1, AMJ84380.1, AMJ84381.1, AMJ84382.1, AMJ84383.1, AMJ84482.1, cyoE, AMJ84484.1, AMJ84485.1, AMJ84486.1, AMJ84863.1, AMJ84488.1, AMJ84489.1, AMJ84864.1 -> Mixed, incl. Oxidative phosphorylation, and Cytochrome complex assembly
AMJ81412.1, AMJ81471.1, srkA, AMJ81558.1, AMJ81640.1, AMJ81641.1, AMJ81642.1, AMJ82082.1, AMJ82579.1, AMJ82872.1, AMJ82878.1, AMJ82879.1, AMJ82880.1, AMJ82881.1, AMJ82882.1, AMJ82883.1, AMJ82884.1, AMJ82885.1, AMJ82886.1, ttcA, AMJ82889.1, AMJ83221.1, AMJ83280.1, AMJ83917.1, AMJ83918.1, AMJ83919.1, AMJ83920.1, AMJ83921.1, AMJ83998.1, AMJ84240.1, AMJ84378.1, AMJ84379.1, AMJ84380.1, AMJ84381.1, AMJ84382.1, AMJ84482.1, cyoE, AMJ84484.1, AMJ84485.1, AMJ84486.1, AMJ84863.1, AMJ84488.1, AMJ84489.1, AMJ84864.1 -> Mixed, incl. Oxidative phosphorylation, and Peptidase M16, C-terminal
AMJ81412.1, AMJ81471.1, AMJ81640.1, AMJ81641.1, AMJ81642.1, AMJ82082.1, AMJ82579.1, AMJ82872.1, AMJ82878.1, AMJ82879.1, AMJ82880.1, AMJ82881.1, AMJ83221.1, AMJ83280.1, AMJ83919.1, AMJ83920.1, AMJ83998.1, AMJ84240.1, AMJ84378.1, AMJ84379.1, AMJ84380.1, AMJ84381.1, AMJ84382.1, AMJ84482.1, cyoE, AMJ84484.1, AMJ84485.1, AMJ84486.1, AMJ84863.1, AMJ84488.1, AMJ84489.1, AMJ84864.1 -> Oxidative phosphorylation, and Peptidase M16, C-terminal
AMJ81412.1, AMJ81471.1, AMJ81640.1, AMJ81641.1, AMJ81642.1, AMJ82082.1, AMJ82579.1, AMJ82872.1, AMJ82878.1, AMJ82879.1, AMJ82880.1, AMJ82881.1, AMJ83221.1, AMJ83280.1, AMJ83919.1, AMJ83920.1, AMJ83998.1, AMJ84240.1, AMJ84379.1, AMJ84380.1, AMJ84381.1, AMJ84382.1, AMJ84863.1, AMJ84489.1, AMJ84864.1 -> Oxidoreduction-driven active transmembrane transporter activity, and Cytochrome c-like domain
AMJ81412.1, AMJ82872.1, AMJ82878.1, AMJ82879.1, AMJ82880.1, AMJ82881.1, AMJ83919.1, AMJ83920.1, AMJ84863.1, AMJ84489.1, AMJ84864.1 -> Cytochrome-c oxidase activity, and Cytochrome c
AMJ83919.1, AMJ83920.1, AMJ84863.1, AMJ84489.1, AMJ84864.1 -> Cytochrome-c oxidase activity
AMJ81471.1, AMJ81640.1, AMJ81641.1, AMJ81642.1, AMJ82082.1, AMJ82579.1, AMJ83221.1, AMJ83280.1, AMJ83998.1, AMJ84240.1 -> Mixed, incl. Peptidase M16, C-terminal, and Ubiquinol-cytochrome-c reductase activity
